DNA damage response > base excision repair (BER) > apurinic/apyrimidinic (AP) endonuclease activities > AP-endonuclease (ARP)
Avicennia marina, MapMan bin assignment (PLAZA 5.0)

Identifier: 14.5.10.3
Parent bin: DNA damage response > base excision repair (BER) > apurinic/apyrimidinic (AP) endonuclease activities

Genes assigned to this bin (1):
- MSTRG.10802
